Organism: Paramuricea clavata. Proteins placed by automatic annotation (unreviewed entries).

Sub-pathway: isopentenyl diphosphate from (R)-mevalonate
Step 1 of 3: mevalonate kinase (EC 2.7.1.36). Genes: PACLA_8A080639 (A0A7D9E2V4)
  (R)-mevalonate + ATP = (R)-5-phosphomevalonate + ADP + H(+) [RHEA:17065]

Not placed at a step:
Other members. Genes: PACLA_8A071447 (A0A7D9HIS8)

Pathway: isopentenyl diphosphate biosynthesis via mevalonate pathway (isoprenoid biosynthesis) in Paramuricea clavata.
